Na+-translocating NADH dehydrogenase in Rasiella rasia RR4-40

Genome GCF_011044175.1 (Bacteroidota); 6 of 7 orthologous groups present.

- NqrA, Na+-transporting NADH:ubiquinone oxidoreductase, subunit NqrA (COG1726; EC 7.2.1.1): G5B37_RS12985 (WP_164680454.1, 450 aa)
- NqrB, Na+-transporting NADH:ubiquinone oxidoreductase, subunit NqrB (COG1805; EC 7.2.1.1): G5B37_RS12990 (WP_164680455.1, 411 aa)
- NqrC, Na+-transporting NADH:ubiquinone oxidoreductase, subunit NqrC (COG2869; EC 7.2.1.1): G5B37_RS12995 (WP_164680456.1, 249 aa)
- NqrD, Na+-transporting NADH:ubiquinone oxidoreductase, subunit NqrD (COG1347; EC 7.2.1.1): G5B37_RS13000 (WP_164680457.1, 215 aa)
- NqrE, Na+-transporting NADH:ubiquinone oxidoreductase, subunit NqrE (COG2209; EC 7.2.1.1): G5B37_RS13005 (WP_164680458.1, 247 aa)
- NqrF, Na+-transporting NADH:ubiquinone oxidoreductase, subunit NqrF (COG2871; EC 7.2.1.1): G5B37_RS13010 (WP_164680459.1, 435 aa)
Not found in this genome: NqrM (COG2991)
